A pathway in Equus caballus.

Interactions (the order is not curated; it follows the arrows of the diagram):
1. chr15:22805313 -> telomere
2. SNRPN drives transcription or translation of SNRPN
3. SNRPN drives transcription or translation of SNURF
4. SNRPN => Spliceosomal A complex
5. Spliceosomal A complex stimulates [mRNA processing Major splicing pathway]
6. MKRN3 -| NKB (dashed line)
7. MKRN3 -| GNRH1 (dashed line)
8. NKB binds TACR3
9. TACR3 stimulates KISS1
10. KISS1 stimulates GNRH1
11. GNRH1 stimulates LHB:CGA complex
12. GNRH1 stimulates FSHB:CGA complex
13. MAGEL2 -> MAGEL2
14. MAGEL2 -| [Proteasome degradation pathway]
15. MAGEL2 stimulates Leptin mediated depolarisation of POMC neurons (dashed line)
16. MAGEL2 -> BBS4
17. MAGEL2 binds FEZ2:FEZ1 complex
18. MAGEL2 stimulates Development of hypothalamic anorexigenic circuits (dashed line)
19. [Proteasome degradation pathway] cleaves FEZ2:FEZ1 complex
20. BBS4 is linked to BBS4
21. GOLGA8S (GOLGA2) -> unknown function
22. GOLGA6L2 -> unknown function
23. NPAP1 binds NUP42:NUP155:TPR:NUP214:NUP62:NUP153:RANBP2:NUP98:SEC13:NUP107:RAE1:NUP160:GLE1:NUP188:NUP54:NUP93:NUP43:NUP37:NUP35:NUP210:NUP133:AHCTF1:NUP205:SEH1L:POM121 (POM121C):NUP88:NDC1:NUP58:NUP85:AAAS:NUP50:nuclear pore complex complex (PMID 22694955)
24. TUBGCP5 binds TUBGCP2:TUBGCP3:TUBGCP4:TUBGCP5:TUBGCP6:Gamma-tubulin ring complex complex (PMID 29499229)
25. CYFIP1 stimulates (FMR1, EIF4E) (PMID 11438699)
26. NIPA2 binds Metabolite
27. NIPA1 binds Metabolite
28. SNORD116@ -> NHLH2 + PCSK1 (dashed line)
29. NHLH2 stimulates PCSK1
30. PCSK1 is linked to PCSK1
31. NDN -> NDN
32. NDN binds MSX1 (found for GT1-7 cells; PMID 18930956)
33. NDN -| [Proteasome degradation pathway]
34. NDN -> BBS4
35. NDN binds FEZ2:FEZ1 complex
36. NDN stimulates Neurite outgrowth (found for PC12 cells after NGF stimulation; PMID 15649943)
37. MSX1 stimulates GNRH1 (found for GT1-7 cells; PMID 18930956)
38. SNORD115@ -| Alternate splicing (PMID 27931246)
39. SNORD115@ binds Va RNA (found for POMC neurons; PMID 27931246)
40. Alternate splicing modifies (Exon I RNA, II RNA, III RNA, IV RNA, Va RNA, Vb RNA, VI RNA)
41. GABRG3 drives transcription or translation of GABA(A) receptor subunit gamma (GABRG2:GABRG1:GABRG3 complex) (stimulated by GABRB3)
42. GABA(A) receptor subunit gamma (GABRG2:GABRG1:GABRG3 complex) binds [GABA(A) receptor]
43. [GABA(A) receptor] -| Hypersensitive behaviour; Cleft palate; Epilepsy (dashed line; found for GABRB3(tm1Geh) mouse strain; PMID 9108119)
44. UBE3A binds E2F1:UBE3A complex
45. E2F1:UBE3A complex -| CDC6
46. CDC6 -| Transcription of INK4/ARF locus
47. Transcription of INK4/ARF locus drives transcription or translation of CDKN2A (LOC100146270)
48. CDKN2A (LOC100146270) is linked to CDKN2A (LOC100146270)
49. CDKN2A (LOC100146270) -| MDM2
50. MDM2 -| TP53
51. TP53 stimulates [G2/M arrest]
52. TP53 stimulates [Apoptosis]
53. HERC2 stimulates OCA2 (PMID 22065085)
54. HERC2 stimulates ([DNA repair pathways], UBE2N, RNF8) (PMID 20023648)
55. OCA2 drives transcription or translation of OCA2 (stimulated by GABRB3)
56. GABRA5 drives transcription or translation of GABRA5 (stimulated by GABRB3)
57. GABRA5 binds [GABA(A) receptor]
58. GABRB3 stimulates Stem cell differentiation (dashed line; found for mouse ESCs/NCSCs; PMID 28009282)
59. GABRB3 drives transcription or translation of GABRB3
60. Stem cell differentiation modifies Melanocytes (dashed line)
61. GABRB3 binds [GABA(A) receptor]
62. HTR2C drives transcription or translation of HTR2C RNA (stimulated by SNORD115@)
63. HTR2C RNA drives transcription or translation of HTR2C
64. DLX5 stimulates GNRH1 (PMID 18930956)
65. Spliceosomal E complex => Spliceosomal A complex
66. Adenosine-to-inosine RNA-editing modifies (Exon I RNA, II RNA, III RNA, IV RNA, Va RNA, Vb RNA, VI RNA)
67. E2F1 stimulates CDC6
68. INS => INS
69. INS => INS (catalysed by PCSK1:Ca²⁺ complex)
70. L-tyrosine => L-dopaquinone (catalysed by TYR; stimulated by OCA2, SLC45A2)
71. L-dopaquinone stimulates [Melanin biosynthesis]
72. BDNF => BDNF (catalysed by PCSK1:Ca²⁺ complex)
73. OXT => OXT (catalysed by PCSK1:Ca²⁺ complex)
74. POMC => POMC (catalysed by PCSK1:Ca²⁺ complex)
75. FEZ1 -> Molecular motor kinesin (PMID 15649943)
76. FEZ1 -> Neurite/axonal outgrowth (evidence found in Ndn(tm2Stw) mice embryos (C57BL/6J line); PMID 15649943)
77. FEZ1 is linked to FEZ1 (found for PC12 cells after NGF stimulation; PMID 15649943)
78. Molecular motor kinesin -> Axonal transport
79. FEZ1 stimulates Neurite outgrowth
80. GABRD binds [GABA(A) receptor]
81. PCM1:BBS4 complex -> Dynein microtubule based molecular motor
82. Dynein microtubule based molecular motor -> Formation of centrosomal microtubule organising centre
83. GABA(A) receptor subunit rho (GABRR1:GABRR1 (GABRR2):GABRR3 complex) binds [GABA(A) receptor]
84. NGF stimulates Neurite outgrowth
85. PRKCZ stimulates FEZ1 (found for PC12 cells after NGF stimulation; PMID 15649943)
86. GHRL => GHRL (catalysed by PCSK1:Ca²⁺ complex)
87. GNRH1 => GNRH1 (catalysed by PCSK1:Ca²⁺ complex)
88. GHRH => GHRH (catalysed by PCSK1:Ca²⁺ complex)
89. CDKN2B:CDKN2A (LOC100146270):CDKN2C complex -| CCND1:CCND2:CDK4 complex
90. CDKN2B:CDKN2A (LOC100146270):CDKN2C complex -| CCND1:CCND2:CDK6 complex
91. CCND1:CCND2:CDK4 complex -| RB1
92. RB1 -| E2F1
93. E2F1 stimulates [G1/S progression]
94. CCND1:CCND2:CDK6 complex -| RB1
95. MDM4 -| TP53

Also drawn, without a connecting line: PWRN4; PWRN2; PWRN3; SNORD109B (LOC111769781); MIR4508; IPW; SNORD64; SNORD108 (LOC111769764); PWAR6 RNA; SNORD109A (LOC111769781); PWRN1; ATP10A; II RNA; IV RNA; III RNA; Vb RNA; INS

Genes and proteins (102): TUBGCP2, TUBGCP3, TUBGCP4, TUBGCP5, TUBGCP6, NUP42, NUP155, TPR, NUP214, NUP62, NUP153, RANBP2, NUP98, SEC13, NUP107, RAE1, NUP160, GLE1, NUP188, NUP54, NUP93, NUP43, NUP37, NUP35, NUP210, NUP133, AHCTF1, NUP205, SEH1L, POM121C, NUP88, NDC1, NUP58, NUP85, AAAS, NUP50, HTR2C, FMR1, EIF4E, GOLGA2, UBE2N, RNF8, SLC45A2, GABRD, HERC2, CCND1, LHB, MDM4, LOC100146270, FSHB, CCND2, GABRB3, RB1, CDKN2B, CDC6, TACR3, KISS1, OCA2, CGA, TYR, TP53, MDM2, CDK4, GABRA5, MAGEL2, CYFIP1, GHRH, PCSK1, NHLH2, INS, POMC, OXT, GABRG3, GHRL, NIPA2, GNRH1, NIPA1, ATP10A, LOC111769764, SNURF, SNRPN, NDN, UBE3A, BDNF, MKRN3, LOC111769781, E2F1, CDKN2C, CDK6, MSX1, DLX5, FEZ2, PCM1, FEZ1, BBS4, NGF, PRKCZ, GABRR1, GABRR2, GABRR3, GABRG2, GABRG1

Metabolites: Metabolite, L-dopaquinone, L-tyrosine, Ca²⁺

Pathway name: Prader-Willi and Angelman syndrome
Equus caballus pathway, WikiPathways WP3998
This pathway was inferred from Homo sapiens pathway WP3998.gpml (WP3998_r140063) with a 83.0% conversion rate.
Classified as: Prader-Willi syndrome; disease pathway; Angelman syndrome

Prader-Willi syndrome (PWS) and Angelman syndrome (AS) are diseases that are both caused by a deletion in the same region of chromosome 15, namely  15q11-q13 (exact position chr15:22805313-28390339 (GRCh37) taken from Kirov et al. 2014 and literature cited there). Due to methylation patterns however, different genes are responsible for the two syndromes. This pathway depicts the currently known downstream molecular interactions of several of the genes involved in PWS and/or AS. For this chromosomal region, also duplications are known. 

The colours of the pathway sections correspond to the colours of the genes on top. Dashed lines indicate a gap between a component and the downstream pathway. A rectangle is drawn to improve the clarity of the pathway; darker colours indicate that this particular part is derived from research in other animals than humans.

A detailed description of the pathway has been published by Ehrhart et al.. The published version is WP3998-94544.

Proteins on this pathway have targeted assays available via the CPTAC Assay Portal.

Linked pathways: GABA(A) receptor; DNA repair pathways; Signaling pathway in Glioblastoma; G2/M arrest; Melanin biosynthesis; G1/S progression; Apoptosis; Peptide hormone biosynthesis; mRNA processing Major splicing pathway; Synthesis, secretion and deacylation of ghrelin; Insulin processing; Proteasome degradation pathway
Diagram labels: PWS region; Non-imprinted; Non-imprinted identical with 15q11.2 CNV region; AS region; chr15:28390339; mim-conversion: Conversion of one component into another (e.g. prohormone - hormone); Full-length 5HT2C receptors; HTR2C pre-mRNA; SNORD115; mim-cleavage: The indicated component or pathway causes the following component or complex to break; RB signalling; Gene product; Metabolites; Pathway; RNA; RNA gene; Gene or gene product; Small molecule, chemical or metabolite; Refers to an existing pathway that is involved; Luteinizing hormone; Follicle stimulating hormone
Literature for components:
- NKB: PMID 25957321, 21914775
- SNORD116@: PMID 27941249
- MAGEL2: PMID 15649943, 23341784, 27288456, 25002992
- GABRB3: PMID 28009282, 9108119
- INS: PMID 8019699, 27941249
- SNORD115@: PMID 27931246
- NDN: PMID 15649943, 9971736, 18930956
- UBE3A: PMID 28074012
- MKRN3: PMID 25957321
- OCA2: PMID 28009282
References:
- (1999) Mammalian homologue of the Caenorhabditis elegans UNC-76 protein involved in axonal outgrowth is a protein kinase C zeta-interacting protein. J Cell Biol.
- Gamell C et al. (2017) Reduced abundance of the E3 ubiquitin ligase E6AP contributes to decreased expression of the INK4/ARF locus in non-small cell lung cancer. Sci Signal. PMID 28074012
- Colmers WF et al. (2013) Leptin signaling defects in a mouse model of Prader-Willi syndrome: An orphan genetic obesity syndrome no more? Rare Dis. PMID 25002992
- Burnett LC et al. (2017) Deficiency in prohormone convertase PC1 impairs prohormone processing in Prader-Willi Syndrome J Clin Invest. PMID 27941249
- Lee S et al. (2005) Essential role for the Prader-Willi syndrome protein necdin in axonal outgrowth. Hum Mol Genet. PMID 15649943
- Brange J et al. (1993) Insulin structure and stability. Pharm Biotechnol. PMID 8019699
- Mercer RE et al. (2013) Magel2 is required for leptin-mediated depolarization of POMC neurons in the hypothalamic arcuate nucleus in mice. PLoS Genet. PMID 23341784
- Schenck A et al. (2001) A highly conserved protein family interacting with the fragile X mental retardation protein (FMRP) and displaying selective interactions with FMRP-related proteins FXR1P and FXR2P. Proc Natl Acad Sci U S A. PMID 11438699
- Abreu AP et al. (2015) A new pathway in the control of the initiation of puberty: the MKRN3 gene. J Mol Endocrinol. PMID 25957321
- Navarro VM et al. (2011) Regulation of NKB pathways and their roles in the control of Kiss1 neurons in the arcuate nucleus of the male mouse. Endocrinology. PMID 21914775
- Neumann LC et al. (2012) The imprinted NPAP1/C15orf2 gene in the Prader-Willi syndrome region encodes a nuclear pore complex associated protein. Hum Mol Genet. PMID 22694955
- Miller NL et al. (2009) Necdin, a Prader-Willi syndrome candidate gene, regulates gonadotropin-releasing hormone neurons during development. Hum Mol Genet. PMID 18930956
- Garfield AS et al. (2016) Increased alternate splicing of Htr2c in a mouse model for Prader-Willi syndrome leads disruption of 5HT2Creceptor mediated appetite. Mol Brain. PMID 27931246
- Lee S et al. (2005) Essential role for the Prader-Willi syndrome protein necdin in axonal outgrowth Hum Mol Genet. PMID 15649943
- Donnelly MP et al. (2012) A global view of the OCA2-HERC2 region and pigmentation. Hum Genet. PMID 22065085
- Homanics GE et al. (1997) Mice devoid of gamma-aminobutyrate type A receptor beta3 subunit have epilepsy, cleft palate, and hypersensitive behavior. Proc Natl Acad Sci U S A. PMID 9108119
- Burns CM et al. (1997) Regulation of serotonin-2C receptor G-protein coupling by RNA editing. Nature. PMID 9153397
- Delahanty RJ et al. (2016) Beyond Epilepsy and Autism: Disruption of GABRB3 Causes Ocular Hypopigmentation. Cell Rep. PMID 28009282
- Maillard J et al. (2016) Loss of Magel2 impairs the development of hypothalamic Anorexigenic circuits. Hum Mol Genet. PMID 27288456
- Canton H et al. (1996) Identification, molecular cloning, and distribution of a short variant of the 5-hydroxytryptamine2C receptor produced by alternative splicing. Mol Pharmacol. PMID 8863824
- Ehrhart F et al. (2018) Prader-Willi Syndrome and Angelman Syndrome: Visualisation of the molecular pathways for two chromosomal disorders World J Biol Psychiatry. PMID 29425059
- Chumová J et al. (2018) γ-Tubulin has a conserved intrinsic property of self-polymerization into double stranded filaments and fibrillar networks. Biochim Biophys Acta Mol Cell Res. PMID 29499229
- Bekker-Jensen S et al. (2010) HERC2 coordinates ubiquitin-dependent assembly of DNA repair factors on damaged chromosomes. Nat Cell Biol. PMID 20023648
- mRNA splicing - major pathway Reactome; R-HSA-72163.2. DOI 10.3180/R-HSA-72163.3
- Kuroda S et al. (1999) Mammalian homologue of the Caenorhabditis elegans UNC-76 protein involved in axonal outgrowth is a protein kinase C zeta-interacting protein. J Cell Biol. PMID 9971736